One subsystem of EMBL GEMs Bacillus aquimaris TF 12 TF12, a genome-scale metabolic model of Bacillus aquimaris TF 12 TF12: 26 reactions and 21 genes.
The model file names no subsystems; reactions are grouped by the subsystem or pathway that their identifiers have in BiGG, VMH, KEGG or MetaCyc, so a group may be only a fragment of its pathway.

1. Acetylornithine deacetylase, EC 3.5.1.16
   N2-Acetyl-L-ornithine + H2O -> Acetate + Ornithine  (cytosol)

2. Ornithine carbamoyltransferase, EC 2.1.3.3
   Carbamoyl phosphate + Ornithine <-> L-Citrulline + H+ + Phosphate  (cytosol)

3. Argininosuccinate synthase, EC 6.3.4.5
   L-Aspartate + ATP + L-Citrulline -> AMP + N(omega)-(L-Arginino)succinate + H+ + Diphosphate  (cytosol)
   Genes: WP_064092632.1

4. Argininosuccinate lyase, EC 4.3.2.1
   N(omega)-(L-Arginino)succinate <-> L-Arginine + Fumarate  (cytosol)
   Genes: WP_064092631.1

5. Arginine decarboxylase, EC 4.1.1.19
   L-Arginine + H+ -> Agmatine + CO2  (cytosol)
   Genes: WP_064093860.1

6. Agmatinase, EC 3.5.3.11
   Agmatine + H2O -> Putrescine + Urea  (cytosol)
   Genes: WP_064091976.1

7. Putrescine Transaminase, EC 2.6.1.82
   2-Oxoglutarate + Putrescine -> 4-Aminobutanal + L-Glutamate  (cytosol)
   Genes: WP_064094047.1

8. Aminobutyraldehyde dehydrogenase, EC 1.2.1.3
   4-Aminobutanal + H2O + Nicotinamide adenine dinucleotide -> 4-Aminobutanoate + 2 H+ + Nicotinamide adenine dinucleotide - reduced  (cytosol)
   Genes: WP_064092304.1 or WP_064094330.1

9. 4-aminobutyrate transaminase, EC 2.6.1.19
   4-Aminobutanoate + 2-Oxoglutarate -> L-Glutamate + Succinic semialdehyde  (cytosol)
   Genes: WP_064094047.1

10. N-acetylglutamate synthase, EC 2.3.1.1
   Acetyl-CoA + L-Glutamate -> N-Acetyl-L-glutamate + Coenzyme A + H+  (cytosol)
   Genes: WP_064091180.1

11. Acetylornithine transaminase, EC 2.6.1.11
   N2-Acetyl-L-ornithine + 2-Oxoglutarate <-> N-Acetyl-L-glutamate 5-semialdehyde + L-Glutamate  (cytosol)
   Genes: WP_064094047.1

12. Glutamate 5-kinase, EC 2.7.2.11
   ATP + L-Glutamate -> ADP + L-Glutamate 5-phosphate  (cytosol)
   Genes: WP_064093259.1

13. Glutamate-5-semialdehyde dehydrogenase, EC 1.2.1.41
   L-Glutamate 5-phosphate + H+ + Nicotinamide adenine dinucleotide phosphate - reduced -> L-Glutamate 5-semialdehyde + Nicotinamide adenine dinucleotide phosphate + Phosphate  (cytosol)
   Genes: WP_064093260.1

14. L-glutamate 5-semialdehyde dehydratase (spontaneous)
   L-Glutamate 5-semialdehyde -> 1-Pyrroline-5-carboxylate + H+ + H2O  (cytosol)
   Genes: none (spontaneous)

15. 1-pyrroline-5-carboxylate dehydrogenase, EC 1.5.1.12
   1-Pyrroline-5-carboxylate + 2 H2O + Nicotinamide adenine dinucleotide -> L-Glutamate + H+ + Nicotinamide adenine dinucleotide - reduced  (cytosol)
   Genes: WP_064092805.1

16. Pyrroline-5-carboxylate reductase, EC 1.5.1.2
   1-Pyrroline-5-carboxylate + 2 H+ + Nicotinamide adenine dinucleotide phosphate - reduced -> Nicotinamide adenine dinucleotide phosphate + L-Proline  (cytosol)
   Genes: WP_064090943.1 or WP_064091835.1 or WP_064092743.1 or WP_064093258.1

17. Pyrroline-5-carboxylate reductase(nadh), EC 1.5.99.8
   1-Pyrroline-5-carboxylate + 2 H+ + Nicotinamide adenine dinucleotide - reduced -> Nicotinamide adenine dinucleotide + L-Proline  (cytosol)
   Genes: WP_064091835.1

18. Succinate-semialdehyde dehydrogenase (NADP), EC 1.2.1.79
   H2O + Nicotinamide adenine dinucleotide phosphate + Succinic semialdehyde -> 2 H+ + Nicotinamide adenine dinucleotide phosphate - reduced + Succinate  (cytosol)
   Genes: WP_064091342.1

19. Spermidine synthase, EC 2.5.1.16
   S-Adenosylmethioninamine + Putrescine -> 5-Methylthioadenosine + H+ + Spermidine  (cytosol)
   Genes: WP_064092119.1

20. Methylthioadenosine nucleosidase, EC 3.2.2.9
   5-Methylthioadenosine + H2O -> 5-Methylthio-D-ribose + Adenine  (cytosol)
   Genes: WP_064092440.1

21. 5-methylthioribose kinase, EC 2.7.1.100
   5-Methylthio-D-ribose + ATP -> ADP + H+ + 5-Methylthio-5-deoxy-D-ribose 1-phosphate  (cytosol)

22. 5-methylthioribose-1-phosphate isomerase, EC 5.3.1.23
   5-Methylthio-5-deoxy-D-ribose 1-phosphate <-> 5-Methylthio-5-deoxy-D-ribulose 1-phosphate  (cytosol)

23. 5-Methylthio-5-deoxy-D-ribulose 1-phosphate dehydratase, EC 4.2.1.109
   5-Methylthio-5-deoxy-D-ribulose 1-phosphate -> H2O + 2,3-diketo-5-methylthio-1-phosphopentane  (cytosol)

24. 2 3 diketo 5 methylthio 1 phosphopentane degradation reaction
   3 H2O + 2,3-diketo-5-methylthio-1-phosphopentane -> Formate + 6 H+ + Phosphate + 2-keto-4-methylthiobutyrate  (cytosol)

25. Ornithine transaminase, EC 2.6.1.13
   2-Oxoglutarate + Ornithine -> L-Glutamate + L-Glutamate 5-semialdehyde  (cytosol)
   Genes: WP_064092804.1

26. Adenosylmethionine decarboxylase, EC 4.1.1.50
   S-Adenosyl-L-methionine + H+ -> S-Adenosylmethioninamine + CO2  (cytosol)
   Genes: WP_064092586.1 or WP_064093301.1

Subsystem: Arginine and proline metabolism